A KEGG organism pathway
Organism: Klebsiella pneumoniae subsp. pneumoniae KPNIH30 (Prokaryotes > Bacteria > Enterobacteria > Klebsiella)
The steps and any description are KEGG's general ones. This genome's genes are matched to them by orthology.

Reactions
* di-trans,poly-cis-Undecaprenyl diphosphate => di-trans,poly-cis-Undecaprenyl phosphate. di-trans,poly-cis-Undecaprenyl diphosphate + H2O <=> di-trans,poly-cis-Undecaprenyl phosphate + Orthophosphate (R05627, EC 3.6.1.27). Catalysed by undecaprenyl-diphosphatase: KPNIH30_23115; undecaprenyl-diphosphatase: KPNIH30_08785.
* UDP-N-acetyl-D-glucosamine + di-trans,poly-cis-Undecaprenyl phosphate => N-Acetyl-alpha-D-glucosaminyl-diphospho-ditrans,octacis-undecaprenol. UDP-N-acetyl-D-glucosamine + di-trans,poly-cis-Undecaprenyl phosphate <=> N-Acetyl-alpha-D-glucosaminyl-diphospho-ditrans,octacis-undecaprenol + UMP (R12859, EC 2.7.8.33). Catalysed by UDP-GlcNAc:undecaprenyl-phosphate/decaprenyl-phosphate GlcNAc-1-phosphate transferase: KPNIH30_00710.

Compounds on the reference map, across all species
UDP-N-acetyl-alpha-D-glucosamine; Choline; D-Alanine; CDP-choline; Phosphatidylglycerol; CDP-glycerol; Choline phosphate; 1,2-Diacyl-sn-glycerol; CDP-ribitol; di-trans,poly-cis-Undecaprenyl diphosphate; UDP-2-acetamido-4-dehydro-2,6-dideoxyglucose; di-trans,poly-cis-Undecaprenyl phosphate; N-Acetyl-beta-D-mannosaminyl-(1->4)-N-acetyl-alpha-D-glucosaminyl-diphospho-ditrans,octacis-undecaprenol; UDP-D-glucose; UDP-D-galactose; UDP-N-acetyl-D-glucosamine; UDP-N-acetyl-D-galactosamine; UDP-N-acetyl-D-mannosamine; beta-GlcNAc-P-undecaprenol; N-Acetyl-alpha-D-glucosaminyl-diphospho-ditrans,octacis-undecaprenol; 4-O-[(2R)-1-Glycerophospho]-N-acetyl-beta-D-mannosaminyl-(1->4)-N-acetyl-alpha-D-glucosaminyl-diphospho-ditrans,octacis-undecaprenol; PolyGroP-WTA; alpha-Glycosylated WTA; Und-PP-GlcNAc-ManNAc-GroP-RboP; PolyRboP-WTA; beta-Glycosylated WTA; (Ala)1 (Glc)1 (GlcNAc)1 (Gro)1 (ManNAc)1 (Rib-ol)2 (*)1 (P)3 (PP-Und)1; (GlcNAc)1 (Gro)2 (ManNAc)1 (P)2 (PP-Und)1; (GlcNAc)1 (Gro)2 (ManNAc)1 (Rib-ol)1 (*)1 (P)3 (PP-Und)1; alpha-O-GlcNAcylated WTA; (Ala)1 (GlcNAc)2 (Gro)2 (ManNAc)1 (Rib-ol)1 (*)1 (P)3 (PP-Und)1; beta-O-GlcNAcylated WTA; (Ala)1 (GlcNAc)2 (Gro)2 (ManNAc)1 (Rib-ol)1 (*)1 (P)3 (PP-Und)1; (GlcNAc)2 (Gro)2 (ManNAc)1 (Rib-ol)1 (*)1 (P)3 (PP-Und)1; (Ala)1 (GlcNAc)2 (Gro)2 (ManNAc)1 (Rib-ol)1 (*)1 (P)3 (PP-Und)1; (Ala)1 (Glc)1 (GlcNAc)1 (Gro)2 (ManNAc)1 (*)1 (P)2 (PP-Und)1; beta-Glc-DAG; Glc2-DAG; GroP-Glc2DAG; Polyglycerolphosphate lipoteichoic acid; (DAG)1 (Glc)2 (GlcNAc)1 (Gro)2 (*)1 (P)2; (Ala)1 (DAG)1 (Glc)2 (GlcNAc)1 (Gro)2 (*)1 (P)2; alpha-Glc-DAG; GalGlc-DAG; GroP-Gal-Glc-DAG; Polyglycerolphosphate lipoteichoic acid; Und-P-Gal; (DAG)1 (Gal)2 (Glc)1 (Gro)2 (*)1 (P)2; (Ala)1 (DAG)1 (Gal)2 (Glc)1 (Gro)2 (*)1 (P)2; UDP-AATGal; (FucNAc4N)1 (PP-Und)1; (FucNAc4N)1 (Glc)1 (PP-Und)1; (FucNAc4N)1 (Glc)1 (Rib-ol)1 (P)1 (PP-Und)1; (FucNAc4N)1 (GalNAc)1 (Glc)1 (Rib-ol)1 (P)1 (PP-Und)1; (FucNAc4N)1 (GalNAc)2 (Glc)1 (Rib-ol)1 (P)1 (PP-Und)1; (Cho)1 (FucNAc4N)1 (GalNAc)2 (Glc)1 (Rib-ol)1 (P)2 (PP-Und)1; (Cho)2 (FucNAc4N)1 (GalNAc)2 (Glc)1 (Rib-ol)1 (P)3 (PP-Und)1; (Cho)4 (FucNAc4N)2 (GalNAc)4 (Glc)2 (Rib-ol)2 (*)1 (P)6 (PP-Und)1; (Cho)4 (DAG)1 (FucNAc4N)2 (GalNAc)4 (Glc)3 (Rib-ol)2 (*)1 (P)6

Name of this pathway: Teichoic acid biosynthesis - Klebsiella pneumoniae subsp. pneumoniae KPNIH30
KEGG pathway kpw00552
Class: Metabolism > Glycan biosynthesis and metabolism

Teichoic acids (TAs) are a class of cell surface glycopolymers found in the cell wall of Gram-positive bacteria. They are anionic polymers consisting of glycerol phosphate (GroP) or ribitol phosphate (RboP) repeat units linked by phosphodiester bonds. There are two types of teichoic acids: wall teichoic acid (WTA), which is attached to peptidoglycan by a disaccharide linkage unit, and lipoteichoic acid (LTA), which is attached to the plasma membrane by the Glc-DAG anchor. The repat units of both WTA and LTA may further be modified by glycosyl residues and/or D-alanine esters, generating structural variations.

Related pathways
* Glycerolipid metabolism; Terpenoid backbone biosynthesis
